Protein lipoylation via endogenous pathway in Rothia aeria F0474

Class: Protein modification. Proteins placed by automatic annotation (unreviewed entries).

Sub-pathway: protein N(6)-(lipoyl)lysine from octanoyl-[acyl-carrier-protein]
Step 1 of 2: lipoyl(octanoyl) transferase (EC 2.3.1.181). Genes: lipB (HMPREF1324_1957, I0UVI9)
  octanoyl-[ACP] + L-lysyl-[protein] = N(6)-octanoyl-L-lysyl-[protein] + holo-[ACP] + H(+) [RHEA:17665]
Step 2 of 2: lipoyl synthase (EC 2.8.1.8). Genes: lipA (HMPREF1324_1958, I0UVG0)
  [[Fe-S] cluster scaffold protein carrying a second [4Fe-4S](2+) cluster] + N(6)-octanoyl-L-lysyl-[protein] + 2 oxidized [2Fe-2S]-[ferredoxin] + 2 S-adenosyl-L-methionine + 4 H(+) = [[Fe-S] cluster scaffold protein] + N(6)-[(R)-dihydrolipoyl]-L-lysyl-[protein] + 4 Fe(3+) + 2 hydrogen sulfide + 2 5'-deoxyadenosine + 2 L-methionine + 2 reduced [2Fe-2S]-[ferredoxin] [RHEA:16585]
